Starch and sucrose metabolism in Eggerthella lenta DSM 11863
Subsystem of AGORA2 Eggerthella lenta DSM 11863, a genome-scale metabolic model of Eggerthella lenta DSM 11863, version 2.01. It holds 3 reactions and 4 genes.

1. Sucrose:sucrose 1F-beta-D-fructosyltransferase (S1FBFRCTSLT)
   2 Sucrose ⇌ 1F-beta-D-Fructosylsucrose + D-glucose  (cytosol)
   Genes: Eggerthella_lenta_DSM11863.CDS.2782_CDS or Eggerthella_lenta_DSM11863.CDS.2782

2. alpha,alpha-trehalose-phosphate synthase (UDP-forming) (TRE6PS), EC 2.4.1.15
   D-Glucose 6-phosphate + UDPglucose → proton + alpha,alpha-Trehalose 6-phosphate + UDP  (cytosol)
   Genes: Eggerthella_lenta_DSM11863.CDS.1572_CDS or Eggerthella_lenta_DSM11863.CDS.1572

3. trehalose-phosphatase (TRE6PP), EC 3.1.3.12
   Water + alpha,alpha-Trehalose 6-phosphate → hydrogenphosphate + Trehalose  (cytosol)
   Genes: Eggerthella_lenta_DSM11863.CDS.1572_CDS or Eggerthella_lenta_DSM11863.CDS.1572

Genes: Eggerthella_lenta_DSM11863.CDS.2782_CDS, Eggerthella_lenta_DSM11863.CDS.2782, Eggerthella_lenta_DSM11863.CDS.1572_CDS, Eggerthella_lenta_DSM11863.CDS.1572